TRNA-queuosine biosynthesis in Rhizobium pisi

Class: tRNA modification. Proteins placed by automatic annotation (unreviewed entries).

Member: preQ1 synthase (EC 1.7.1.13). Genes: queF (FHS26_004573, A0A3R9GY71)
  7-aminomethyl-7-carbaguanine + 2 NADP(+) = 7-cyano-7-carbaguanine + 2 NADPH + 3 H(+) [RHEA:13409]
Member: tRNA-guanosine(34) preQ1 transglycosylase (EC 2.4.2.29). Genes: tgt (FHS26_006142, A0A427MA90)
  7-aminomethyl-7-carbaguanine + guanosine(34) in tRNA = 7-aminomethyl-7-carbaguanosine(34) in tRNA + guanine [RHEA:24104]
Member: S-adenosylmethionine:tRNA ribosyltransferase-isomerase (EC 2.4.99.17). Genes: queA (FHS26_006141, A0A3R9GUN2)
  7-aminomethyl-7-carbaguanosine(34) in tRNA + S-adenosyl-L-methionine = epoxyqueuosine(34) in tRNA + adenine + L-methionine + 2 H(+) [RHEA:32155]
Member: epoxyqueuosine reductase (EC 1.17.99.6). Genes: queG (FHS26_000459, A0A427N8W0)
  epoxyqueuosine(34) in tRNA + AH2 = queuosine(34) in tRNA + A + H2O [RHEA:32159]
